GDP-mannose biosynthesis

Organism: Yersinia pestis CO92
Source: YPES214092Cyc 21.5 (computationally predicted pathway/genome database)

Identifier: PWY-5659
Pathway class: GDP-sugar Biosynthesis
Evidence: computational

Reaction steps:
1. β-D-glucose 6-phosphate <=> β-D-fructofuranose 6-phosphate (EC 5.3.1.9; PGLUCISOM-RXN)
   enzyme: glucose-6-phosphate isomerase, encoded by pgi (YPO3718)
2. β-D-fructofuranose 6-phosphate <=> α-D-mannose 6-phosphate (EC 5.3.1.8; MANNPISOM-RXN)
   enzyme: mannose-6-phosphate isomerase, encoded by manA (YPO2263)
3. α-D-mannose 6-phosphate => α-D-mannose 1-phosphate (EC 5.4.2.8; PHOSMANMUT-RXN)
   enzyme: phosphomannomutase, encoded by manB (YPO2479), manB (YPO3097)
4. H+ + α-D-mannose 1-phosphate + GTP => GDP-α-D-mannose + diphosphate (EC 2.7.7.13; 2.7.7.13-RXN)
   enzyme: mannose-1-phosphate guanylyltransferase, encoded by manC (YPO3099)

Genes (5): pgi, manA, YPO_RS13395, cpsG, YPO_RS16455
